Type VI secretion system in Micromonospora aurantiaca ATCC 27029

Genome GCF_000145235.1 (Actinomycetota); 1 of 25 orthologous groups present.

- TssI, Type VI secretion system spike component VgrG/TssI (COG3501): MICAU_RS17565 (WP_013286682.1, 523 aa)
Not found in this genome: TssA (COG3515), TssB (COG3516), TssC (COG3517), TssD (COG3157), TssE (COG3518), TssF (COG3519), TssG (COG3520), TssJ (COG3521), TssK (COG3522), TssL (COG3455), TssM (COG3523), TssN (COG6047), TssO (COG6048), Fha1 (COG3456), PAAR (COG4104), TagF (COG3913), TagJ (COG4455), TagO (COG6040), Tai4 (COG6045), Tsi6 (COG6042), Tsi6 (COG6043), TsiV (COG6046), Tae4 (COG6044), VasL (COG6041)
